RNA biosynthesis > transcriptional regulation > transcriptional repression
Dioscorea dumetorum, MapMan bin assignment (PLAZA 5.0)

Identifier: 15.5.51
Parent bin: RNA biosynthesis > transcriptional regulation
Child terms with annotated genes: RNA biosynthesis > transcriptional regulation > transcriptional repression > transcriptional co-repressor (TPL/TPR) (8); RNA biosynthesis > transcriptional regulation > transcriptional repression > transcriptional co-repressor (ECAP) (1); RNA biosynthesis > transcriptional regulation > transcriptional repression > transcriptional co-repressor (AFP/NINJA) (5); RNA biosynthesis > transcriptional regulation > transcriptional repression > transcriptional repressor (TIE/SPL) (6); RNA biosynthesis > transcriptional regulation > transcriptional repression > transcriptional repressor (NF-X1) (3); RNA biosynthesis > transcriptional regulation > transcriptional repression > LEUNIG-SEUSS repressor complex (15); RNA biosynthesis > transcriptional regulation > transcriptional repression > PPD-KIX repressor complex (2)

RNA biosynthesis > transcriptional regulation > transcriptional repression > transcriptional co-repressor (TPL/TPR) (8):
- DDU613G0419
- DDU734G0011
- DDU524G0174
- DDU430G0013
- DDU681G0052
- DDU002G0561
- DDU256G0100
- DDU857G0019

RNA biosynthesis > transcriptional regulation > transcriptional repression > transcriptional co-repressor (ECAP) (1):
DDU314G0288

RNA biosynthesis > transcriptional regulation > transcriptional repression > transcriptional co-repressor (AFP/NINJA) (5):
- DDU211G0018
- DDU274G0350
- DDU386G0027
- DDU413G0013
- DDU801G0092

RNA biosynthesis > transcriptional regulation > transcriptional repression > transcriptional repressor (TIE/SPL) (6):
DDU244G0014 DDU790G0015 DDU879G0121 DDU556G0280 DDU314G0321 DDU809G0004

RNA biosynthesis > transcriptional regulation > transcriptional repression > transcriptional repressor (NF-X1) (3):
- DDU059G0054
- DDU420G0004
- DDU440G0151

RNA biosynthesis > transcriptional regulation > transcriptional repression > LEUNIG-SEUSS repressor complex (15):
DDU088G0028, DDU124G0010, DDU229G0007, DDU230G0012, DDU278G0017, DDU314G0191, DDU521G0287, DDU556G0419, DDU613G0080, DDU613G0148, DDU637G0038, DDU640G0013, DDU739G0006, DDU879G0470, DDU914G0121

RNA biosynthesis > transcriptional regulation > transcriptional repression > PPD-KIX repressor complex (2):
DDU274G0500, DDU613G0072
